Organism: Rhodoplanes Z2-YC6860, genome GCF_001579845.1 (Alphaproteobacteria); 7 of 9 orthologous groups of one pathway present.

- FolE, GTP cyclohydrolase I (COG0302; EC 3.5.4.16): RHPLAN_RS10795 (WP_068017141.1, 204 aa), RHPLAN_RS21375 (WP_068031611.1, 204 aa), RHPLAN_RS23130 (WP_068022543.1, 219 aa)
  GTP + H2O = 7,8-dihydroneopterin 3'-triphosphate + formate + H(+)
- PhoA, Alkaline phosphatase (COG1785; EC 3.1.3.1): RHPLAN_RS06090 (WP_068014789.1, 581 aa)
  a phosphate monoester + H2O = an alcohol + phosphate
- FolB, Dihydroneopterin aldolase (COG1539; EC 4.1.2.25): RHPLAN_RS15600 (WP_068019645.1, 127 aa)
  7,8-dihydroneopterin = 6-hydroxymethyl-7,8-dihydropterin + glycolaldehyde
- FolK, 7,8-dihydro-6-hydroxymethylpterin-pyrophosphokinase (COG0801; EC 2.7.6.3): RHPLAN_RS15595 (WP_068019644.1, 165 aa)
  6-hydroxymethyl-7,8-dihydropterin + ATP = (7,8-dihydropterin-6-yl)methyl diphosphate + AMP + H(+)
- FolP, Dihydropteroate synthase (COG0294; EC 2.5.1.15): RHPLAN_RS15605 (WP_237180195.1, 255 aa)
  (7,8-dihydropterin-6-yl)methyl diphosphate + 4-aminobenzoate = 7,8-dihydropteroate + diphosphate
- FolC, Folylpolyglutamate synthase/Dihydrofolate synthase (COG0285; EC 6.3.2.12;EC 6.3.2.17): RHPLAN_RS01825 (WP_068030402.1, 438 aa)
  7,8-dihydropteroate + L-glutamate + ATP = 7,8-dihydrofolate + ADP + phosphate + H(+); (6S)-5,6,7,8-tetrahydrofolyl-(gamma-L-Glu)(n) + L-glutamate + ATP = (6S)-5,6,7,8-tetrahydrofolyl-(gamma-L-Glu)(n+1) + ADP + phosphate + H(+)
- FolA, Dihydrofolate reductase (COG0262; EC 1.5.1.3): RHPLAN_RS30945 (WP_068026643.1, 175 aa)
  (6S)-5,6,7,8-tetrahydrofolate + NADP(+) = 7,8-dihydrofolate + NADPH + H(+)
Not found in this genome: FolE2 (COG1469), NIF3 (COG0327)

Pathway or system: Folate biosynthesis.
